1891094.4 (emmamglass/ProbioticsAndWomensHealth): Styrene degradation
Organism: Pandoraea fibrosis
4 reactions and 11 genes.
The model file names no subsystems; reactions are grouped by the subsystem or pathway that their identifiers have in BiGG, VMH, KEGG or MetaCyc, so a group may be only a fragment of its pathway.
Gene identifiers with a prefix, such as vei:Veis_0353, appear to be sequence matches in KEGG and can belong to other species.

1. Acrylamidase (rxn38278_c), EC 3.5.1.4
   Acrylamide + H2O => NH3 + Acrylate  (cytosol)
   Genes: vei:Veis_0353 or lagg:B0E33_10030 or pfib:PI93_010370

2. rxn03704 (rxn03704_c), EC 1.13.11.2
   3-Vinylcatechol + O2 => H+ + 2-Hydroxy-6-oxoocta-2,4,7-trienoate  (cytosol)
   Genes: avi:Avi_5318 or fam:OYT1_ch0909 or pmeg:FNZ07_18415 or rxy:Rxyl_1033 or trb:HB776_22600 or nno:NONO_c44050

3. 2-Hydroxy-6-oxoocta-2,4,7-trienoate formylhydrolase (rxn03663_c), EC 3.7.1.9
   2-Hydroxy-6-oxoocta-2,4,7-trienoate + H2O => Acrylate + Oxopent-4-enoate + H+  (cytosol)
   Genes: ica:Intca_1090

4. NIT2 (NITRILASE 2) (rxn31354_c), EC 3.5.5.1
   NH3 + PACT => Benzyl cyanide + 2 H2O + H+  (cytosol)
   Genes: dar:Daro_3329